Organism: Jiangella rhizosphaerae. Proteins placed by automatic annotation (unreviewed entries).

Sub-pathway: L-tryptophan from chorismate
Step 1 of 5: anthranilate synthase (EC 4.1.3.27). Genes: trpE (DY240_05455, A0A418KUP4)
  chorismate + L-glutamine = anthranilate + pyruvate + L-glutamate + H(+) [RHEA:21732]
Step 2 of 5: anthranilate phosphoribosyltransferase (EC 2.4.2.18). Genes: trpD (DY240_03790, A0A418KV81)
  N-(5-phospho-beta-D-ribosyl)anthranilate + diphosphate = 5-phospho-alpha-D-ribose 1-diphosphate + anthranilate [RHEA:11768]
Step 4 of 5: indole-3-glycerol-phosphate synthase (EC 4.1.1.48). Genes: trpC (DY240_05475, A0A418KVB6)
  1-(2-carboxyphenylamino)-1-deoxy-D-ribulose 5-phosphate + H(+) = (1S,2R)-1-C-(indol-3-yl)glycerol 3-phosphate + CO2 + H2O [RHEA:23476]
Step 5 of 5: tryptophan synthase (EC 4.2.1.20). Genes: trpA (DY240_05485, A0A418KUK4), trpB (DY240_05480, A0A418KVQ3)
  (1S,2R)-1-C-(indol-3-yl)glycerol 3-phosphate + L-serine = D-glyceraldehyde 3-phosphate + L-tryptophan + H2O [RHEA:10532]

Pathway: L-tryptophan biosynthesis (amino-acid biosynthesis) in Jiangella rhizosphaerae.
